One subsystem of Hypericibacter-adhaerens (paromita98/RECONSTRUCTION-OF-GENOME-SCALE-METABOLIC-MODEL), a genome-scale metabolic model of Hypericibacter adhaerens: 17 reactions.

1. Acyl-CoA:2-acyl-sn-glycerol-3-phosphate O-acyltransferase, EC 2.3.1.51
   Acyl-CoA + 2-Acyl-sn-glycerol 3-phosphate => H+ + CoA + 1,2-diacyl-sn-glycerol 3-phosphate  (cytosol)

2. 1-tetradecanoyl-sn-glycerol 3-phosphate O-acyltransferase (n-C12:0), EC 2.3.1.51
   H+ + Dodecanoyl-ACP + 1-dodecanoyl-sn-glycerol 3-phosphate => ACP + 1,2-didodecanoyl-sn-glycerol 3-phosphate  (cytosol)

3. 1-tetradecanoyl-sn-glycerol 3-phosphate O-acyltransferase (n-C14:0), EC 2.3.1.51
   H+ + Myristoyl-ACP + 1-tetradecanoyl-sn-glycerol 3-phosphate <=> ACP + 1,2-ditetradecanoyl-sn-glycerol 3-phosphate  (cytosol)

4. 1-tetradec-7-enoyl-sn-glycerol 3-phosphate O-acyltransferase (n-C14:1), EC 2.3.1.51
   Tetradecenoyl-ACP + 1-tetradec-7-enoyl-sn-glycerol 3-phosphate => ACP + 1,2-ditetradec-7-enoyl-sn-glycerol 3-phosphate  (cytosol)

5. 1-hexadecanoyl-sn-glycerol 3-phosphate O-acyltransferase (n-C16:0), EC 2.3.1.51
   Palmitoyl-ACP + 1-hexadecanoyl-sn-glycerol 3-phosphate => ACP + 1,2-dihexadecanoyl-sn-glycerol 3-phosphate  (cytosol)

6. 1-hexadec-7-enoyl-sn-glycerol 3-phosphate O-acyltransferase (n-C16:1), EC 2.3.1.51
   Hexadecenoyl-ACP + 1-hexadec-9-enoyl-sn-glycerol 3-phosphate => ACP + 1,2-dihexadec-9-enoyl-sn-glycerol 3-phosphate  (cytosol)

7. 1-octadecanoyl-sn-glycerol 3-phosphate O-acyltransferase (n-C18:0), EC 2.3.1.51
   H+ + Octadecanoyl-ACP + 1-octadecanoyl-sn-glycerol 3-phosphate => ACP + 1,2-dioctadecanoyl-sn-glycerol 3-phosphate  (cytosol)

8. 1-octadec-7-enoyl-sn-glycerol 3-phosphate O-acyltransferase (n-C18:1), EC 2.3.1.51
   Octadecenoyl-ACP + 1-octadec-11-enoyl-sn-glycerol 3-phosphate => ACP + 1,2-dioctadec-11-enoyl-sn-glycerol 3-phosphate  (cytosol)

9. palmitoyl-1-acylglycerol-3-phosphate O-acyltransferase, EC 2.3.1.51
   Palmitoyl-CoA + 1-hexadecanoyl-sn-glycerol 3-phosphate => CoA + 1,2-dihexadecanoyl-sn-glycerol 3-phosphate  (cytosol)

10. myristoyl-1-acylglycerol-3-phosphate O-acyltransferase, EC 2.3.1.51
   H+ + Myristoyl-CoA + 1-tetradecanoyl-sn-glycerol 3-phosphate => CoA + 1,2-ditetradecanoyl-sn-glycerol 3-phosphate  (cytosol)

11. stearoyl-1-acylglycerol-3-phosphate O-acyltransferase, EC 2.3.1.51
   H+ + strcoa + 1-octadecanoyl-sn-glycerol 3-phosphate => CoA + 1,2-dioctadecanoyl-sn-glycerol 3-phosphate  (cytosol)

12. isoheptadecanoyl-1-acylglycerol-3-phosphate O-acyltransferase, EC 2.3.1.51
   fa11coa + 1-isoheptadecanoyl-sn-glycerol 3-phosphate => H+ + CoA + 1,2-diisoheptadecanoyl-sn-glycerol 3-phosphate  (cytosol)

13. anteisoheptadecanoyl-1-acylglycerol-3-phosphate O-acyltransferase, EC 2.3.1.51
   fa12coa + 1-anteisoheptadecanoyl-sn-glycerol 3-phosphate => H+ + CoA + 1,2-dianteisoheptadecanoyl-sn-glycerol 3-phosphate  (cytosol)

14. isotetradecanoyl-1-acylglycerol-3-phosphate O-acyltransferase, EC 2.3.1.51
   fa1coa + 1-isotetradecanoyl-sn-glycerol 3-phosphate => H+ + CoA + 1,2-diisotetradecanoyl-sn-glycerol 3-phosphate  (cytosol)

15. isopentadecanoyl-1-acylglycerol-3-phosphate O-acyltransferase, EC 2.3.1.51
   fa3coa + 1-isopentadecanoyl-sn-glycerol 3-phosphate => H+ + CoA + 1,2-diisopentadecanoyl-sn-glycerol 3-phosphate  (cytosol)

16. anteisopentadecanoyl-1-acylglycerol-3-phosphate O-acyltransferase, EC 2.3.1.51
   fa4coa + 1-anteisopentadecanoyl-sn-glycerol 3-phosphate => H+ + CoA + 1,2-dianteisopentadecanoyl-sn-glycerol 3-phosphate  (cytosol)

17. isohexadecanoyl-1-acylglycerol-3-phosphate O-acyltransferase, EC 2.3.1.51
   fa6coa + 1-isohexadecanoyl-sn-glycerol 3-phosphate => H+ + CoA + 1,2-diisohexadecanoyl-sn-glycerol 3-phosphate  (cytosol)

Subsystem: palmitoleate biosynthesis III (cyanobacteria)